# RNA processing > organelle machinery > RNA modification > C-to-U RNA editing > PPR-type RNA editing factor activities > RNA editing factor (MEF7)

Organism: Setaria viridis
Source: MapMan bin assignment (PLAZA 5.0)

Genes assigned to this bin (1):
- LOC117857882 (putative pentatricopeptide repeat-containing protein At5g09950)

Identifier: 16.11.3.3.4.5
Parent bin: RNA processing > organelle machinery > RNA modification > C-to-U RNA editing > PPR-type RNA editing factor activities
